MapMan bin: Coenzyme metabolism > prenylquinone biosynthesis > ubiquinone biosynthesis > hydroxylase (COQ6)
Species: Beta vulgaris
Database: MapMan bin assignment (PLAZA 5.0)
Identifier: 7.8.3.4
Parent bin: Coenzyme metabolism > prenylquinone biosynthesis > ubiquinone biosynthesis

Genes assigned to this bin (1):
- EL10Ac7g18096
